MapMan bin: Protein homeostasis > ubiquitin-proteasome system > membrane-associated protein degradation > inner nuclear membrane-associated protein degradation (INMAD) > substrate-to-CDC48 bridging factor (PUX3/4/5)
Species: Lotus japonicus
Database: MapMan bin assignment (PLAZA 5.0)
Identifier: 19.2.4.5.1
Parent bin: Protein homeostasis > ubiquitin-proteasome system > membrane-associated protein degradation > inner nuclear membrane-associated protein degradation (INMAD)

Genes assigned to this bin (3):
- Lj4g0001049
- Lj6g0024413
- LjContig00564g0000978
